Pathway: Nucleotide excision repair - Candidatus Mycoplasma mahonii
KEGG pathway mmah03420
Organism: Candidatus Mycoplasma mahonii (Prokaryotes > Bacteria > Mycoplasmatota > Mycoplasma)
Genes are placed on KEGG's reference pathway by orthology. The organism may not use every step.
Only part of this genome's gene assignments is listed here.
Class: Genetic Information Processing > Replication and repair

Nucleotide excision repair (NER) is a mechanism to recognize and repair bulky DNA damage caused by compounds, environmental carcinogens, and exposure to UV-light. In humans hereditary defects in the NER pathway are linked to at least three diseases: xeroderma pigmentosum (XP), Cockayne syndrome (CS), and trichothiodystrophy (TTD). The repair of damaged DNA involves at least 30 polypeptides within two different sub-pathways of NER known as transcription-coupled repair (TCR-NER) and global genome repair (GGR-NER). TCR refers to the expedited repair of lesions located in the actively transcribed strand of genes by RNA polymerase II (RNAP II). In GGR-NER the first step of damage recognition involves XPC-hHR23B complex together with XPE complex (in prokaryotes, uvrAB complex). The following steps of GGR-NER and TCR-NER are similar.

## Genes
ligA (O3I44_00375): DNA ligase (NAD+) [K01972; EC 6.5.1.2]
uvrA (O3I44_03545): excinuclease ABC subunit A [K03701]
uvrB (O3I44_03555): excinuclease ABC subunit B [K03702]
